# Protein homeostasis > proteolysis > metallopeptidase activities > M16 families

Organism: Lolium perenne
Source: MapMan bin assignment (PLAZA 5.0)

Protein homeostasis > proteolysis > metallopeptidase activities > M16 families > peptidase (PQQL-like) (1):
V3.Lp_chr3_0G12228

Protein homeostasis > proteolysis > metallopeptidase activities > M16 families > peptidase (Nardilysin-like) (3):
V3.Lp_chr2_0G6418 V3.Lp_chr3_0G19364 V3.Lp_chr4_0G20928

Identifier: 19.4.5.4
Parent bin: Protein homeostasis > proteolysis > metallopeptidase activities
Child terms with annotated genes: Protein homeostasis > proteolysis > metallopeptidase activities > M16 families > peptidase (PQQL-like) (1); Protein homeostasis > proteolysis > metallopeptidase activities > M16 families > peptidase (Nardilysin-like) (3)
